# Cell cycle organisation

Organism: Lolium perenne
Source: MapMan bin assignment (PLAZA 5.0)

Cell cycle organisation > cell cycle control (86):
V3.Lp_chr1_0G11244, V3.Lp_chr3_0G24908, V3.Lp_chr6_0G1204, V3.Lp_chr5_0G18088, V3.Lp_chr2_0G14874, V3.Lp_chr7_0.1G4178, V3.Lp_chr3_0G15992, V3.Lp_chr5_0G7464, V3.Lp_chr7_0.1G4374, V3.Lp_chr4_0G14726, V3.Lp_chr1_0G13004, V3.Lp_chr4_0G18746, V3.Lp_chr2_0G16520, V3.Lp_chr7_0.1G8632, V3.Lp_chr7_0.1G9086, V3.Lp_chr6_0G12692, V3.Lp_chr7_0.1G11644, V3.Lp_chr2_0G19264, V3.Lp_chr6_0G9666, V3.Lp_chr7_0.1G5052, V3.Lp_chr5_0G15892, V3.Lp_chr4_0G24302, V3.Lp_chr6_0G2288, V3.Lp_chr2_0G23278, V3.Lp_chr1_0G14014,
V3.Lp_chr2_0G4768, V3.Lp_chr4_0G28958, V3.Lp_chr2_0G10910, V3.Lp_chr7_0.1G3752, V3.Lp_chr2_0G18690, V3.Lp_chr1_0G6964, V3.Lp_chr4_0G26212, V3.Lp_chr3_0G14770, V3.Lp_chr1_0G13286, V3.Lp_chr4_0G18038, V3.Lp_chr1_0G11912, V3.Lp_chr4_0G23686, V3.Lp_chr6_0G9222, V3.Lp_chr4_0G9378, V3.Lp_chr4_0G13436, V3.Lp_chr6_0G7946, V3.Lp_chr6_0G9574, V3.Lp_chr5_0G5474, V3.Lp_chr4_0G28482, V3.Lp_chr1_0G5854, V3.Lp_chr4_0G6046, V3.Lp_chr4_0G28354, V3.Lp_chr2_0G1950, V3.Lp_chr4_0G29514, V3.Lp_chr6_0G18114,
V3.Lp_chr6_0G10642, V3.Lp_chr1_0G14046, V3.Lp_chr2_0G24638, V3.Lp_chr4_0G16066, V3.Lp_chr2_0G18880, V3.Lp_chr7_0.1G1972, V3.Lp_chr5_0G12184, V3.Lp_chr5_0G14628, V3.Lp_chr5_0G3238, V3.Lp_chr4_0G9844, V3.Lp_chr5_0G9736, V3.Lp_chr5_0G14410, V3.Lp_chr5_0G1562, V3.Lp_chr1_0G17792, V3.Lp_chr3_0G8240, V3.Lp_chr4_0G12308, V3.Lp_chr7_0.1G3920, V3.Lp_chr7_0.1G12444, V3.Lp_chr5_0G1538, V3.Lp_chr6_0G16594, V3.Lp_chr3_0G6922, V3.Lp_chr5_0G16052, V3.Lp_chr3_0G10902, V3.Lp_chr6_0G1304, V3.Lp_chr2_0G21684,
V3.Lp_chr4_0G9764, V3.Lp_chr3_0G16780, V3.Lp_chr3_0G18578, V3.Lp_chr5_0G8662, V3.Lp_chr6_0G1362, V3.Lp_chr2_0G7006, V3.Lp_chr4_0G2418, V3.Lp_chr6_0G11158, V3.Lp_chr3_0G19990, V3.Lp_chr2_0G4026, V3.Lp_scaffold_665G36

Cell cycle organisation > DNA replication (100):
V3.Lp_chr1_0G15192, V3.Lp_chr3_0G6952, V3.Lp_chr4_0G27936, V3.Lp_chr3_0G2220, V3.Lp_chr5_0G6014, V3.Lp_chr3_0G20490, V3.Lp_chr1_0G14440, V3.Lp_chr6_0G2900, V3.Lp_chr6_0G19440, V3.Lp_chr1_0G14924, V3.Lp_chr1_0G3606, V3.Lp_chr1_0G15486, V3.Lp_chr6_0G20112, V3.Lp_chr3_0G6352, V3.Lp_chr1_0G2358, V3.Lp_chr4_0G15326, V3.Lp_chr1_0G6266, V3.Lp_chr3_0G22178, V3.Lp_chr5_0G16740, V3.Lp_chr3_0G6036, V3.Lp_chr4_0G29774, V3.Lp_chr2_0G15566, V3.Lp_chr5_0G17648, V3.Lp_chr4_0G27388, V3.Lp_chr2_0G15822,
V3.Lp_chr7_0.1G10900, V3.Lp_chr7_0.1G6334, V3.Lp_chr6_0G12178, V3.Lp_chr5_0G8490, V3.Lp_chr6_0G17408, V3.Lp_chr2_0G20118, V3.Lp_chr3_0G25402, V3.Lp_chr4_0G11532, V3.Lp_chr2_0G56, V3.Lp_chr1_0G8928, V3.Lp_chr2_0G416, V3.Lp_chr2_0G23328, V3.Lp_chr5_0G4262, V3.Lp_chr2_0G4348, V3.Lp_chr5_0G6956, V3.Lp_chr2_0G7296, V3.Lp_chr1_0G8982, V3.Lp_chr2_0G15818, V3.Lp_chr6_0G14012, V3.Lp_chr3_0G7842, V3.Lp_chr3_0G14890, V3.Lp_chr6_0G1254, V3.Lp_chr7_0.1G7464, V3.Lp_chr1_0G3180, V3.Lp_chr4_0G1914,
V3.Lp_chr4_0G18620, V3.Lp_chr7_0.1G5870, V3.Lp_chr5_0G18870, V3.Lp_chr6_0G17452, V3.Lp_chr6_0G18666, V3.Lp_chr6_0G12186, V3.Lp_chr4_0G4048, V3.Lp_chr3_0G9312, V3.Lp_chr5_0G17664, V3.Lp_chr2_0G11768, V3.Lp_chr4_0G19006, V3.Lp_chr2_0G23270, V3.Lp_chr6_0G17848, V3.Lp_chr7_0.1G9102, V3.Lp_chr4_0G19526, V3.Lp_chr4_0G12894, V3.Lp_chr5_0G12070, V3.Lp_chr1_0G8116, V3.Lp_chr6_0G4160, V3.Lp_chr1_0G910, V3.Lp_chr5_0G10680, V3.Lp_chr1_0G7282, V3.Lp_chr1_0G5848, V3.Lp_chr6_0G11230, V3.Lp_chr6_0G4874,
V3.Lp_chr7_0.1G2098, V3.Lp_chr3_0G26268, V3.Lp_chr6_0G16652, V3.Lp_chr2_0G3010, V3.Lp_chr5_0G3640, V3.Lp_chr4_0G24964, V3.Lp_chr5_0G18386, V3.Lp_chr7_0.1G7652, V3.Lp_chr3_0G11940, V3.Lp_chr3_0G10170, V3.Lp_chr1_0G15190, V3.Lp_chr2_0G736, V3.Lp_chr3_0G20936, V3.Lp_chr3_0G21354, V3.Lp_chr2_0G10860, V3.Lp_chr7_0.1G2936, V3.Lp_chr4_0G5086, V3.Lp_chr7_0.1G1614, V3.Lp_chr7_0.1G5170, V3.Lp_chr1_0G914, V3.Lp_chr1_0G18240, V3.Lp_chr2_0G19438, V3.Lp_chr4_0G16372, V3.Lp_chr7_0.1G6684, V3.Lp_chr5_0G7560

Cell cycle organisation > mitosis and meiosis (164):
V3.Lp_chr6_0G6772, V3.Lp_chr3_0G26248, V3.Lp_chr7_0.1G7882, V3.Lp_chr4_0G20884, V3.Lp_chr4_0G3288, V3.Lp_chr4_0G17236, V3.Lp_chr1_0G8416, V3.Lp_chr4_0G20926, V3.Lp_chr2_0G14138, V3.Lp_chr2_0G20508, V3.Lp_chr1_0G9280, V3.Lp_chr1_0G8826, V3.Lp_chr1_0G9244, V3.Lp_chr5_0G4570, V3.Lp_chr4_0G9768, V3.Lp_chr6_0G20502, V3.Lp_chr6_0G12178, V3.Lp_chr2_0G3010, V3.Lp_chr3_0G24112, V3.Lp_chr6_0G11230, V3.Lp_chr7_0.1G522, V3.Lp_chr7_0.1G4884, V3.Lp_chr6_0G4840, V3.Lp_chr5_0G18198, V3.Lp_chr4_0G22110,
V3.Lp_chr4_0G24160, V3.Lp_chr7_0.1G1326, V3.Lp_chr4_0G6834, V3.Lp_chr1_0G13718, V3.Lp_chr2_0G14882, V3.Lp_chr2_0G8550, V3.Lp_chr3_0G26290, V3.Lp_chr2_0G17208, V3.Lp_chr2_0G22302, V3.Lp_chr3_0G24116, V3.Lp_chr3_0G1634, V3.Lp_chr4_0G14218, V3.Lp_chr2_0G7296, V3.Lp_chr2_0G14144, V3.Lp_chr7_0.1G3380, V3.Lp_chr7_0.1G7300, V3.Lp_chr1_0G6266, V3.Lp_chr1_0G8032, V3.Lp_chr6_0G17098, V3.Lp_chr5_0G8482, V3.Lp_chr1_0G3644, V3.Lp_chr3_0G21104, V3.Lp_chr7_0.1G8152, V3.Lp_chr5_0G2418, V3.Lp_chr1_0G16750,
V3.Lp_chr7_0.1G2956, V3.Lp_scaffold_3164G8, V3.Lp_chr4_0G27596, V3.Lp_chr2_0G17252, V3.Lp_chr7_0.1G7018, V3.Lp_chr1_0G6956, V3.Lp_chr1_0G19230, V3.Lp_chr1_0G14168, V3.Lp_chr3_0G15380, V3.Lp_chr2_0G2288, V3.Lp_chr3_0G11306, V3.Lp_chr6_0G12826, V3.Lp_chr6_0G10788, V3.Lp_chr5_0G7928, V3.Lp_chr2_0G15730, V3.Lp_chr3_0G15786, V3.Lp_chr4_0G4906, V3.Lp_chr7_0.1G3376, V3.Lp_scaffold_297G48, V3.Lp_chr7_0.1G10080, V3.Lp_chr4_0G7308, V3.Lp_chr6_0G2866, V3.Lp_chr7_0.1G10506, V3.Lp_chr7_0.1G10900, V3.Lp_chr1_0G860,
V3.Lp_chr3_0G24138, V3.Lp_chr1_0G3180, V3.Lp_chr7_0.1G4858, V3.Lp_chr7_0.1G7826, V3.Lp_chr3_0G13392, V3.Lp_chr6_0G11796, V3.Lp_chr1_0G11676, V3.Lp_chr2_0G15738, V3.Lp_chr4_0G25726, V3.Lp_chr6_0G12018, V3.Lp_chr5_0G15038, V3.Lp_chr1_0G11352, V3.Lp_chr1_0G8842, V3.Lp_chr4_0G19300, V3.Lp_chr4_0G11742, V3.Lp_chr2_0G11884, V3.Lp_chr1_0G868, V3.Lp_chr7_0.1G2688, V3.Lp_chr7_0.1G344, V3.Lp_chr6_0G17914, V3.Lp_chr5_0G17510, V3.Lp_chr6_0G17452, V3.Lp_chr2_0G22790, V3.Lp_chr4_0G6984, V3.Lp_chr2_0G8464,
V3.Lp_chr3_0G9276, V3.Lp_chr4_0G26664, V3.Lp_chr7_0.1G5644, V3.Lp_chr6_0G17812, V3.Lp_chr4_0G5332, V3.Lp_chr3_0G12676, V3.Lp_chr4_0G22812, V3.Lp_chr4_0G29774, V3.Lp_chr4_0G14400, V3.Lp_chr5_0G2796, V3.Lp_chr4_0G20260, V3.Lp_chr3_0G2286, V3.Lp_chr4_0G5096, V3.Lp_chr4_0G7090, V3.Lp_chr2_0G14158, V3.Lp_chr6_0G12444, V3.Lp_chr1_0G2358, V3.Lp_chr4_0G20328, V3.Lp_chr1_0G914, V3.Lp_chr1_0G4074, V3.Lp_chr7_0.1G6732, V3.Lp_chr3_0G21776, V3.Lp_chr2_0G14990, V3.Lp_chr6_0G4248, V3.Lp_chr2_0G8028,
V3.Lp_chr2_0G17186, V3.Lp_chr4_0G8748, V3.Lp_chr5_0G16820, V3.Lp_chr2_0G17648, V3.Lp_chr6_0G17472, V3.Lp_chr4_0G23716, V3.Lp_chr3_0G20514, V3.Lp_chr7_0.1G6386, V3.Lp_chr7_0.1G10000, V3.Lp_chr2_0G7838, V3.Lp_chr3_0G21536, V3.Lp_chr1_0G3606, V3.Lp_chr3_0G10170, V3.Lp_chr3_0G24114, V3.Lp_chr2_0G13430, V3.Lp_chr2_0G8082, V3.Lp_chr5_0G8998, V3.Lp_chr1_0G11216, V3.Lp_chr2_0G15860, V3.Lp_chr2_0G5236, V3.Lp_chr4_0G1790, V3.Lp_chr6_0G9708, V3.Lp_chr2_0G16914, V3.Lp_chr2_0G5850, V3.Lp_chr6_0G18648,
V3.Lp_chr3_0G22028, V3.Lp_chr6_0G7526, V3.Lp_chr7_0.1G4520, V3.Lp_chr1_0G910, V3.Lp_chr2_0G17566, V3.Lp_chr5_0G18386, V3.Lp_chr4_0G9876, V3.Lp_chr2_0G21966, V3.Lp_chr1_0G16672, V3.Lp_chr6_0G12186, V3.Lp_chr3_0G936, V3.Lp_chr7_0.1G4228, V3.Lp_chr4_0G14874, V3.Lp_chr4_0G28198

Cell cycle organisation > cytokinesis (91):
V3.Lp_chr2_0G12010, V3.Lp_chr3_0G21642, V3.Lp_chr7_0.1G8644, V3.Lp_chr1_0G166, V3.Lp_chr1_0G11396, V3.Lp_chr7_0.1G9244, V3.Lp_chr5_0G1202, V3.Lp_chr3_0G19316, V3.Lp_chr7_0.1G8612, V3.Lp_scaffold_7385G8, V3.Lp_chr3_0G15312, V3.Lp_chr4_0G26376, V3.Lp_chr7_0.1G8236, V3.Lp_chr5_0G624, V3.Lp_chr6_0G14678, V3.Lp_chr5_0G11682, V3.Lp_chr2_0G124, V3.Lp_chr4_0G6902, V3.Lp_chr7_0.1G510, V3.Lp_chr3_0G14878, V3.Lp_chr1_0G12764, V3.Lp_chr6_0G10004, V3.Lp_chr6_0G11968, V3.Lp_chr4_0G25700, V3.Lp_chr5_0G10294,
V3.Lp_chr4_0G8560, V3.Lp_chr2_0G12124, V3.Lp_chr2_0G5482, V3.Lp_chr2_0G408, V3.Lp_chr2_0G110, V3.Lp_chr1_0G10236, V3.Lp_chr3_0G12608, V3.Lp_chr6_0G7052, V3.Lp_chr2_0G22572, V3.Lp_chr4_0G20912, V3.Lp_chr4_0G4346, V3.Lp_chr5_0G1132, V3.Lp_chr7_0.1G3122, V3.Lp_chr4_0G5408, V3.Lp_chr2_0G10530, V3.Lp_chr6_0G19562, V3.Lp_chr5_0G12192, V3.Lp_chr3_0G4478, V3.Lp_chr3_0G15084, V3.Lp_chr4_0G27598, V3.Lp_chr4_0G17644, V3.Lp_chr6_0G4040, V3.Lp_chr3_0G9988, V3.Lp_chr1_0G9152, V3.Lp_chr6_0G19878,
V3.Lp_chr3_0G18420, V3.Lp_chr1_0G6420, V3.Lp_chr2_0G976, V3.Lp_chr1_0G3642, V3.Lp_chr6_0G20842, V3.Lp_chr6_0G6862, V3.Lp_chr2_0G24466, V3.Lp_chr1_0G16840, V3.Lp_chr7_0.1G666, V3.Lp_chr1_0G1214, V3.Lp_chr5_0G10280, V3.Lp_chr2_0G30, V3.Lp_chr2_0G24164, V3.Lp_chr3_0G6600, V3.Lp_chr7_0.1G878, V3.Lp_chr5_0G1696, V3.Lp_chr7_0.1G10104, V3.Lp_chr4_0G20546, V3.Lp_chr2_0G13650, V3.Lp_chr2_0G3992, V3.Lp_chr2_0G21140, V3.Lp_chr2_0G21722, V3.Lp_chr4_0G19564, V3.Lp_chr2_0G258, V3.Lp_chr6_0G20844,
V3.Lp_chr3_0G8392, V3.Lp_chr4_0G3322, V3.Lp_chr1_0G9288, V3.Lp_chr7_0.1G1030, V3.Lp_chr3_0G17690, V3.Lp_chr4_0G15138, V3.Lp_chr4_0G6698, V3.Lp_chr2_0G10578, V3.Lp_chr1_0G15134, V3.Lp_chr7_0.1G6734, V3.Lp_chr7_0.1G5720, V3.Lp_chr4_0G5168, V3.Lp_chr3_0G19382, V3.Lp_chr3_0G14912, V3.Lp_chr4_0G25658, V3.Lp_chr4_0G3458

Cell cycle organisation > organellar DNA replication (27):
V3.Lp_chr1_0G17298, V3.Lp_chr2_0G22416, V3.Lp_chr2_0G23828, V3.Lp_chr3_0G10264, V3.Lp_chr3_0G10328, V3.Lp_chr3_0G10358, V3.Lp_chr3_0G13768, V3.Lp_chr3_0G19376, V3.Lp_chr3_0G19570, V3.Lp_chr3_0G20670, V3.Lp_chr3_0G21100, V3.Lp_chr3_0G21912, V3.Lp_chr3_0G24170, V3.Lp_chr4_0G23908, V3.Lp_chr4_0G2888, V3.Lp_chr4_0G720, V3.Lp_chr4_0G9188, V3.Lp_chr4_0G9384, V3.Lp_chr4_0G9786, V3.Lp_chr6_0G14392, V3.Lp_chr6_0G3456, V3.Lp_chr6_0G3506, V3.Lp_chr7_0.1G11318, V3.Lp_chr7_0.1G2900, V3.Lp_chr7_0.1G6992,
V3.Lp_chr7_0.1G868, V3.Lp_chr7_0.1G976

Cell cycle organisation > organelle division (32):
V3.Lp_chr1_0G10728, V3.Lp_chr1_0G13252, V3.Lp_chr1_0G16068, V3.Lp_chr1_0G18518, V3.Lp_chr2_0G10884, V3.Lp_chr2_0G12462, V3.Lp_chr2_0G14544, V3.Lp_chr2_0G15350, V3.Lp_chr2_0G15376, V3.Lp_chr2_0G18396, V3.Lp_chr2_0G19920, V3.Lp_chr2_0G24330, V3.Lp_chr2_0G464, V3.Lp_chr3_0G22562, V3.Lp_chr3_0G3350, V3.Lp_chr3_0G6508, V3.Lp_chr3_0G7582, V3.Lp_chr3_0G9896, V3.Lp_chr3_0G9902, V3.Lp_chr4_0G18372, V3.Lp_chr4_0G6688, V3.Lp_chr5_0G17556, V3.Lp_chr5_0G5562, V3.Lp_chr5_0G6860, V3.Lp_chr5_0G9074,
V3.Lp_chr6_0G10700, V3.Lp_chr6_0G1528, V3.Lp_chr6_0G18662, V3.Lp_chr7_0.1G112, V3.Lp_chr7_0.1G4004, V3.Lp_chr7_0.1G416, V3.Lp_chr7_0.1G8660

Cell cycle organisation > germline development (16):
V3.Lp_chr1_0G17740 V3.Lp_chr1_0G8568 V3.Lp_chr2_0G11746 V3.Lp_chr2_0G18808 V3.Lp_chr2_0G2626 V3.Lp_chr3_0G12868 V3.Lp_chr3_0G18688 V3.Lp_chr4_0G12094 V3.Lp_chr4_0G15306 V3.Lp_chr4_0G17862 V3.Lp_chr5_0G13198 V3.Lp_chr5_0G13658 V3.Lp_chr5_0G16974 V3.Lp_chr5_0G17742 V3.Lp_chr7_0.1G1646 V3.Lp_chr7_0.1G7888

Identifier: 13
Child terms with annotated genes: Cell cycle organisation > cell cycle control (86); Cell cycle organisation > DNA replication (100); Cell cycle organisation > mitosis and meiosis (164); Cell cycle organisation > cytokinesis (91); Cell cycle organisation > organellar DNA replication (27); Cell cycle organisation > organelle division (32); Cell cycle organisation > germline development (16)
